A KEGG organism pathway
Organism: Candidatus Peribacter riflensis (Prokaryotes > Bacteria > Bacteria incertae sedis > Peribacter)
Derived from the reference map by orthology, which does not show that the pathway is active here.

## Reaction sequence 1
(1) alpha-D-Glucose => alpha-D-Glucose 6-phosphate. ATP + alpha-D-Glucose <=> ADP + alpha-D-Glucose 6-phosphate (R01786, EC 2.7.1.2). Catalysed by glucokinase: PeribacterA2_0523.
(2) alpha-D-Glucose 6-phosphate <=> D-Glucose 1-phosphate. D-Glucose 1-phosphate <=> alpha-D-Glucose 6-phosphate (R00959, EC 5.4.2.2). Catalysed by phosphomannomutase / phosphoglucomutase: PeribacterA2_0224.
(3) D-Glucose 1-phosphate <=> UDP-glucose. UTP + D-Glucose 1-phosphate <=> Diphosphate + UDP-glucose (R00289, EC 2.7.7.9). Catalysed by UTP--glucose-1-phosphate uridylyltransferase: PeribacterA2_1075.

## Reaction sequence 2
(1) UDP-glucose => UDP-glucuronate. UDP-glucose + H2O + 2 NAD+ <=> UDP-glucuronate + 2 NADH + 2 H+ (R00286, EC 1.1.1.22). Catalysed by UDPglucose 6-dehydrogenase: PeribacterA2_0931.
(2) UDP-glucuronate <=> UDP-D-galacturonate (R01385, EC 5.1.3.6). Catalysed by UDP-glucuronate 4-epimerase: PeribacterA2_0933.

## Reaction sequence 3 (genes listed for only part of it)
(1) D-Fructose 6-phosphate => D-Glucosamine 6-phosphate. L-Glutamine + D-Fructose 6-phosphate <=> L-Glutamate + D-Glucosamine 6-phosphate (R00768, EC 2.6.1.16). Catalysed by glutamine---fructose-6-phosphate transaminase (isomerizing): PeribacterA2_0436.
(2) D-Glucosamine 6-phosphate <=> alpha-D-Glucosamine 1-phosphate. Reaction R02060. No gene is listed for this step.
(3) alpha-D-Glucosamine 1-phosphate => N-Acetyl-alpha-D-glucosamine 1-phosphate. Acetyl-CoA + alpha-D-Glucosamine 1-phosphate <=> CoA + N-Acetyl-alpha-D-glucosamine 1-phosphate (R05332, EC 2.3.1.157). Catalysed by UDP-N-acetylglucosamine diphosphorylase / glucose-1-phosphate thymidylyltransferase / UDP-N-acetylgalactosamine diphosphorylase / glucosamine-1-phosphate N-acetyltransferase / galactosamine-1-phosphate N-acetyltransferase: PeribacterA2_1018.
(4) N-Acetyl-alpha-D-glucosamine 1-phosphate => UDP-N-acetyl-alpha-D-glucosamine. UTP + N-Acetyl-alpha-D-glucosamine 1-phosphate <=> Diphosphate + UDP-N-acetyl-alpha-D-glucosamine (R00416, EC 2.7.7.23). Catalysed by UDP-N-acetylglucosamine diphosphorylase / glucose-1-phosphate thymidylyltransferase / UDP-N-acetylgalactosamine diphosphorylase / glucosamine-1-phosphate N-acetyltransferase / galactosamine-1-phosphate N-acetyltransferase: PeribacterA2_1018.
(5) UDP-N-acetyl-alpha-D-glucosamine => UDP-N-acetyl-3-(1-carboxyvinyl)-D-glucosamine. Phosphoenolpyruvate + UDP-N-acetyl-alpha-D-glucosamine <=> UDP-N-acetyl-3-(1-carboxyvinyl)-D-glucosamine + Orthophosphate (R00660, EC 2.5.1.7). Catalysed by UDP-N-acetylglucosamine 1-carboxyvinyltransferase: PeribacterA2_1052.
(6) UDP-N-acetyl-3-(1-carboxyvinyl)-D-glucosamine => UDP-N-acetylmuramate. UDP-N-acetylmuramate + NAD+ <=> UDP-N-acetyl-3-(1-carboxyvinyl)-D-glucosamine + NADH + H+ (R03191, EC 1.3.1.98). Catalysed by UDP-N-acetylmuramate dehydrogenase: PeribacterA2_1000. Alternatively: UDP-N-acetylmuramate + NADP+ <=> UDP-N-acetyl-3-(1-carboxyvinyl)-D-glucosamine + NADPH + H+ (R03192, EC 1.3.1.98). Catalysed by UDP-N-acetylmuramate dehydrogenase: PeribacterA2_1000.

## Reaction sequence 4 (genes listed for only part of it)
(1) D-Fructose 6-phosphate => D-Glucosamine 6-phosphate. Reaction R00768 (PeribacterA2_0436), as in step 1 of reaction sequence 3.
(2) D-Glucosamine 6-phosphate <=> D-Galactosamine 6-phosphate. Reaction R12220. No gene is listed for this step.
(3) D-Galactosamine 6-phosphate <=> alpha-D-Galactosamine 1-phosphate. Reaction R12221. No gene is listed for this step.
(4) alpha-D-Galactosamine 1-phosphate => N-Acetyl-alpha-D-galactosamine 1-phosphate. Acetyl-CoA + alpha-D-Galactosamine 1-phosphate <=> CoA + N-Acetyl-alpha-D-galactosamine 1-phosphate (R12242, EC 2.3.1.276). Catalysed by UDP-N-acetylglucosamine diphosphorylase / glucose-1-phosphate thymidylyltransferase / UDP-N-acetylgalactosamine diphosphorylase / glucosamine-1-phosphate N-acetyltransferase / galactosamine-1-phosphate N-acetyltransferase: PeribacterA2_1018.
(5) N-Acetyl-alpha-D-galactosamine 1-phosphate <=> UDP-N-acetyl-D-galactosamine. UTP + N-Acetyl-alpha-D-galactosamine 1-phosphate <=> Diphosphate + UDP-N-acetyl-D-galactosamine (R10183, EC 2.7.7.83). Catalysed by UDP-N-acetylglucosamine diphosphorylase / glucose-1-phosphate thymidylyltransferase / UDP-N-acetylgalactosamine diphosphorylase / glucosamine-1-phosphate N-acetyltransferase / galactosamine-1-phosphate N-acetyltransferase: PeribacterA2_1018.

## Further reactions
N-Acetylmuramate => N-Acetylmuramic acid alpha-1-phosphate. N-Acetylmuramate + ATP <=> N-Acetylmuramic acid alpha-1-phosphate + ADP (R11024, EC 2.7.1.221). Catalysed by N-acetylmuramate 1-kinase: PeribacterA2_0475.
D-Mannose 6-phosphate <=> D-Mannose 1-phosphate (R01818, EC 5.4.2.8). Catalysed by phosphomannomutase / phosphoglucomutase: PeribacterA2_0224.
N-Acetyl-D-glucosamine => N-Acetyl-alpha-D-glucosamine 1-phosphate. N-Acetyl-D-glucosamine + ATP <=> N-Acetyl-alpha-D-glucosamine 1-phosphate + ADP (R08968, EC 2.7.1.162, 2.7.1.-). Catalysed by N-acetylmuramate 1-kinase: PeribacterA2_0475.
alpha-D-Glucose 6-phosphate <=> beta-D-Fructose 6-phosphate (R02740, EC 5.3.1.9). Catalysed by glucose-6-phosphate isomerase: PeribacterA2_0721.
alpha-D-Glucose 6-phosphate <=> D-Fructose 6-phosphate (R13199, EC 5.3.1.9). Catalysed by glucose-6-phosphate isomerase: PeribacterA2_0721.
D-Glucose 1-phosphate <=> CDP-glucose. CTP + D-Glucose 1-phosphate <=> Diphosphate + CDP-glucose (R00956, EC 2.7.7.33). Catalysed by glucose-1-phosphate cytidylyltransferase: PeribacterA2_0078.
D-Glucose 1-phosphate => dTDP-glucose. dTTP + D-Glucose 1-phosphate <=> Diphosphate + dTDP-glucose (R02328, EC 2.7.7.24). Catalysed by glucose-1-phosphate thymidylyltransferase: PeribacterA2_0819; UDP-N-acetylglucosamine diphosphorylase / glucose-1-phosphate thymidylyltransferase / UDP-N-acetylgalactosamine diphosphorylase / glucosamine-1-phosphate N-acetyltransferase / galactosamine-1-phosphate N-acetyltransferase: PeribacterA2_1018.

## Compounds on the reference map, across all species
UDP-glucose; D-Glucose; UDP-N-acetyl-alpha-D-glucosamine; UDP-alpha-D-galactose; D-Fructose 6-phosphate; D-Fructose; GDP-mannose; D-Glucose 1-phosphate; N-Acetyl-D-glucosamine; D-Mannose; UDP-glucuronate; D-Xylose; UDP-D-xylose; D-Glucuronate; UDP-N-acetyl-D-galactosamine; D-Arabinose; L-Arabinose; alpha-D-Glucose; D-Mannose 6-phosphate; GDP-L-fucose; D-Glucosamine; D-Galacturonate; D-Glucosamine 6-phosphate; N-Acetyl-D-glucosamine 6-phosphate; GDP-glucose; alpha-D-Galactose 1-phosphate; Chitin; ADP-glucose; CDP-glucose; UDP-D-galacturonate; D-Mannose 1-phosphate; N-Acetyl-D-mannosamine; alpha-D-Glucose 6-phosphate; Pectin; Chitosan; dTDP-glucose; UDP-L-arabinose; GDP-D-mannuronate; alpha-D-Galactose; L-Fucose; UDP-N-acetylmuramate; N-Acetyl-D-galactosamine; UDP-N-acetyl-D-mannosamine; UDP-apiose; Chitobiose; D-Galactosamine; GDP-L-galactose; 1,4-beta-D-Xylan; Arabinan; N-Acetylmuramate; L-Fucose 1-phosphate; UDP-alpha-D-galactofuranose; alpha-D-Xylose 1-phosphate; beta-L-Arabinose 1-phosphate; 1-Phospho-alpha-D-galacturonate; N-Acetyl-D-mannosamine 6-phosphate; N-Acetyl-alpha-D-glucosamine 1-phosphate; UDP-N-acetyl-3-(1-carboxyvinyl)-D-glucosamine; D-Glucuronate 1-phosphate; D-Glucosaminide; alpha-D-Glucosamine 1-phosphate; N-Acetyl-D-galactosamine 6-phosphate; D-Galactosamine 6-phosphate; UDP-6-sulfoquinovose; GDP-L-gulose; alpha-D-Arabinopyranose 1-phosphate; N-Acetylmuramic acid 6-phosphate; GDP-D-arabinopyranose; N-Acetyl-alpha-D-galactosamine 1-phosphate; UDP-L-arabinofuranose; 1,6-Anhydro-N-acetyl-beta-muramate; N-Acetylmuramic acid alpha-1-phosphate; alpha-D-Galactosamine 1-phosphate

This pathway is Amino sugar and nucleotide sugar metabolism - Candidatus Peribacter riflensis.
KEGG pathway prf00520
Class: Metabolism > Glycan biosynthesis and metabolism

## Modules complete in this genome
UDP-Glc biosynthesis, Glc => UDP-Glc (M00549)
UDP-GlcA/GalA biosynthesis, UDP-Glc => UDP-GlcA => UDP-GalA (M00999)

## Related pathways
Glycolysis / Gluconeogenesis; Pentose and glucuronate interconversions; Fructose and mannose metabolism; Galactose metabolism; Ascorbate and aldarate metabolism; Starch and sucrose metabolism; Streptomycin biosynthesis; Polyketide sugar unit biosynthesis; Acarbose and validamycin biosynthesis; Biosynthesis of various nucleotide sugars; Peptidoglycan biosynthesis
